Pathway: Selenocompound metabolism - Cercocebus atys (sooty mangabey)
KEGG pathway caty00450
Organism: Cercocebus atys (sooty mangabey) (Eukaryotes > Animals > Mammals > Primates)
Derived from the reference map by orthology, which does not show that the pathway is active here.
Class: Metabolism > Metabolism of other amino acids

## Reactions
  L-Selenocysteine => L-Alanine + Hydrogen selenide. L-Selenocysteine + Reduced acceptor <=> Hydrogen selenide + L-Alanine + Acceptor (R03599, EC 4.4.1.16). Catalysed by selenocysteine lyase: SCLY (105577973).
  Hydrogen selenide => Selenophosphoric acid. ATP + Hydrogen selenide + H2O <=> AMP + Selenophosphoric acid + Orthophosphate (R03595, EC 2.7.9.3). Catalysed by selenide, water dikinase: 105580008, SEPHS1 (105583865), SEPHS2 (105599147).
  O-Phosphoseryl-tRNA(Sec) + Selenophosphoric acid => L-Selenocysteinyl-tRNA(Sec). O-Phosphoseryl-tRNA(Sec) + Selenophosphoric acid + H2O <=> L-Selenocysteinyl-tRNA(Sec) + 2 Orthophosphate (R08224, EC 2.9.1.2). Catalysed by O-phospho-L-seryl-tRNASec:L-selenocysteinyl-tRNA synthase: SEPSECS (105578991).
  Dimethyl selenide <=> Trimethylselenonium. S-Adenosyl-L-methionine + Dimethyl selenide <=> S-Adenosyl-L-homocysteine + Trimethylselenonium (R09370, EC 2.1.1.96). Catalysed by methyltransferase: INMT (105596176).
  Selenate => Adenylyl selenate. ATP + Selenate <=> Diphosphate + Adenylyl selenate (R04929, EC 2.7.7.4). Catalysed by 3'-phosphoadenosine 5'-phosphosulfate synthase: PAPSS1 (105571407), PAPSS2 (105587174).
  Se-Methyl-L-selenocysteine => Methaneselenol. Se-Methyl-L-selenocysteine + H2O <=> Pyruvate + Ammonia + Methaneselenol (R09366, EC 4.4.1.1, 4.4.1.13). Catalysed by kynurenine---oxoglutarate transaminase / cysteine-S-conjugate beta-lyase / glutamine---phenylpyruvate transaminase: KYAT1 (105576210), KYAT3 (105593622); cystathionine gamma-lyase: CTH (105595872).
  Se-Methyl-L-selenocysteine => Methylselenopyruvate. Se-Methyl-L-selenocysteine + 4-Methylthio-2-oxobutanoic acid <=> Methylselenopyruvate + L-Methionine (R09373, EC 2.6.1.-). Catalysed by kynurenine---oxoglutarate transaminase / cysteine-S-conjugate beta-lyase / glutamine---phenylpyruvate transaminase: KYAT1, KYAT3.
  L-Selenocystathionine => Selenohomocysteine. L-Selenocystathionine + H2O <=> Selenohomocysteine + Ammonia + Pyruvate (R04941, EC 4.4.1.13). Catalysed by kynurenine---oxoglutarate transaminase / cysteine-S-conjugate beta-lyase / glutamine---phenylpyruvate transaminase: KYAT1, KYAT3.
  Selenohomocysteine => L-Selenomethionine. Selenohomocysteine + 5-Methyltetrahydropteroyltri-L-glutamate <=> L-Selenomethionine + Tetrahydropteroyltri-L-glutamate (R09365, EC 2.1.1.13). Catalysed by 5-methyltetrahydrofolate--homocysteine methyltransferase: MTR (105574904).
  L-Selenomethionine => Methaneselenol. L-Selenomethionine + H2O <=> Methaneselenol + Ammonia + 2-Oxobutanoate (R04770, EC 4.4.1.1). Catalysed by cystathionine gamma-lyase: CTH.
  L-Selenomethionine => Selenomethionyl-tRNA(Met). ATP + L-Selenomethionine + tRNA(Met) <=> AMP + Diphosphate + Selenomethionyl-tRNA(Met) (R04773, EC 6.1.1.10). Catalysed by methionyl-tRNA synthetase: MARS2 (105580001), MARS1 (105587251).
  Selenite => Hydrogen selenide. Hydrogen selenide + 3 NADP+ + 3 H2O <=> Selenite + 3 NADPH + 5 H+ (R03596, EC 1.8.1.9). Catalysed by thioredoxin reductase (NADPH): 105573282, TXNRD3 (105589837), TXNRD2 (105601277).
  L-Seryl-tRNA(Sec) => O-Phosphoseryl-tRNA(Sec). L-Seryl-tRNA(Sec) + ATP <=> O-Phosphoseryl-tRNA(Sec) + ADP (R08223, EC 2.7.1.164). Catalysed by O-phosphoseryl-tRNA(Sec) kinase: PSTK (105578001).
  Methylselenic acid => Methaneselenol. 2 NADPH + 2 H+ + Methylselenic acid <=> 2 NADP+ + 2 H2O + Methaneselenol (R09372, EC 1.8.1.9). Catalysed by thioredoxin reductase (NADPH): 105573282, TXNRD3, TXNRD2.
